Urate degradation in Paraplanobispora siamensis

Class: Purine metabolism. Proteins placed by automatic annotation (unreviewed entries).

Sub-pathway: (S)-allantoin from urate
Step 1 of 3: factor independent urate hydroxylase (EC 1.7.3.3). Genes: Psi01_71650 (A0A8J3SPW9)
  urate + O2 + H2O = 5-hydroxyisourate + H2O2 [RHEA:21368]
